A KEGG organism pathway
Organism: Streptomyces akebiae (Prokaryotes > Bacteria > Actinomycetota > Streptomyces)
The steps and any description are KEGG's general ones. This genome's genes are matched to them by orthology.

Reaction sequence 1
1. Propanoyl-CoA => (S)-Methylmalonyl-CoA. ATP + Propanoyl-CoA + HCO3- <=> ADP + Orthophosphate + (S)-Methylmalonyl-CoA (R01859, EC 6.4.1.3). Catalysed by propionyl-CoA carboxylase beta subunit: K1J60_38575; acetyl-CoA/propionyl-CoA/long-chain acyl-CoA carboxylase, biotin carboxylase, biotin carboxyl carrier protein: K1J60_16075; propionyl-CoA/long-chain acyl-CoA carboxylase carboxyl transferase subunit: K1J60_16055; acyl-CoA carboxylase epsilon subunit: K1J60_16060.
2. (S)-Methylmalonyl-CoA <=> (R)-Methylmalonyl-CoA. (R)-Methylmalonyl-CoA <=> (S)-Methylmalonyl-CoA (R02765, EC 5.1.99.1). Catalysed by methylmalonyl-CoA/ethylmalonyl-CoA epimerase: mce (K1J60_13905).
3. (R)-Methylmalonyl-CoA <=> Succinyl-CoA (R00833, EC 5.4.99.2). Catalysed by methylmalonyl-CoA mutase: K1J60_11125, scpA (K1J60_11130); methylmalonyl-CoA mutase, N-terminal domain: K1J60_16300, K1J60_44105.

Reaction sequence 2 (genes listed for only part of it)
1. L-Leucine <=> 4-Methyl-2-oxopentanoate. L-Leucine + 2-Oxoglutarate <=> 4-Methyl-2-oxopentanoate + L-Glutamate (R01090, EC 2.6.1.42). Catalysed by branched-chain amino acid aminotransferase: K1J60_13095, K1J60_36670.
2. 4-Methyl-2-oxopentanoate + Enzyme N6-(lipoyl)lysine => [Dihydrolipoyllysine-residue (2-methylpropanoyl)transferase] S-(3-methylbutanoyl)dihydrolipoyllysine. 4-Methyl-2-oxopentanoate + Thiamin diphosphate <=> 3-Methyl-1-hydroxybutyl-ThPP + CO2 (R07601, EC 1.2.4.4). Catalysed by 2-oxoisovalerate dehydrogenase E1 component subunit alpha: pdhA (K1J60_03080), pdhA (K1J60_21620), pdhA (K1J60_21690); 2-oxoisovalerate dehydrogenase E1 component subunit beta: K1J60_03085, K1J60_21615, K1J60_21685. Then: 3-Methyl-1-hydroxybutyl-ThPP + Enzyme N6-(lipoyl)lysine <=> [Dihydrolipoyllysine-residue (2-methylpropanoyl)transferase] S-(3-methylbutanoyl)dihydrolipoyllysine + Thiamin diphosphate (R07602, EC 1.2.4.4). Catalysed by 2-oxoisovalerate dehydrogenase E1 component subunit alpha: pdhA; 2-oxoisovalerate dehydrogenase E1 component subunit beta: K1J60_03085, K1J60_21615, K1J60_21685.
3. [Dihydrolipoyllysine-residue (2-methylpropanoyl)transferase] S-(3-methylbutanoyl)dihydrolipoyllysine => 3-Methylbutanoyl-CoA + Enzyme N6-(dihydrolipoyl)lysine. 3-Methylbutanoyl-CoA + Enzyme N6-(dihydrolipoyl)lysine <=> CoA + [Dihydrolipoyllysine-residue (2-methylpropanoyl)transferase] S-(3-methylbutanoyl)dihydrolipoyllysine (R04097, EC 2.3.1.168). Catalysed by 2-oxoisovalerate dehydrogenase E2 component (dihydrolipoyl transacylase): K1J60_03090, K1J60_21610, K1J60_21680.
4. Enzyme N6-(dihydrolipoyl)lysine => Enzyme N6-(lipoyl)lysine. Enzyme N6-(dihydrolipoyl)lysine + NAD+ <=> Enzyme N6-(lipoyl)lysine + NADH + H+ (R07618, EC 1.8.1.4). Catalysed by dihydrolipoyl dehydrogenase: lpdA (K1J60_03145), lpdA (K1J60_32755).
5. From the product of step 3: 3-Methylbutanoyl-CoA => 3-Methylcrotonyl-CoA. 3-Methylbutanoyl-CoA + FAD <=> 3-Methylcrotonyl-CoA + FADH2 (R04095, EC 1.3.8.7). Catalysed by acyl-CoA dehydrogenase: K1J60_03720, K1J60_35805, K1J60_39055.
6. 3-Methylcrotonyl-CoA => 3-Methylglutaconyl-CoA. ATP + 3-Methylcrotonyl-CoA + HCO3- <=> ADP + Orthophosphate + 3-Methylglutaconyl-CoA (R04138, EC 6.4.1.4). Catalysed by 3-methylcrotonyl-CoA carboxylase alpha subunit: K1J60_03495, K1J60_28045; 3-methylcrotonyl-CoA carboxylase beta subunit: K1J60_03500, K1J60_28050.
7. 3-Methylglutaconyl-CoA <=> (S)-3-Hydroxy-3-methylglutaryl-CoA. Reaction R02085. No gene is listed for this step.
8. (S)-3-Hydroxy-3-methylglutaryl-CoA => Acetoacetate. (S)-3-Hydroxy-3-methylglutaryl-CoA <=> Acetyl-CoA + Acetoacetate (R01360, EC 4.1.3.4). Catalysed by hydroxymethylglutaryl-CoA lyase: K1J60_28040.

Further reactions
3-Methyl-2-oxobutanoic acid + Thiamin diphosphate => 2-Methyl-1-hydroxypropyl-ThPP. 3-Methyl-2-oxobutanoic acid + Thiamin diphosphate <=> 2-Methyl-1-hydroxypropyl-ThPP + CO2 (R07599, EC 1.2.4.4). Catalysed by 2-oxoisovalerate dehydrogenase E1 component subunit alpha: pdhA; 2-oxoisovalerate dehydrogenase E1 component subunit beta: K1J60_03085, K1J60_21615, K1J60_21685.
2-Methyl-1-hydroxypropyl-ThPP + Enzyme N6-(lipoyl)lysine <=> [Dihydrolipoyllysine-residue (2-methylpropanoyl)transferase] S-(2-methylpropanoyl)dihydrolipoyllysine + Thiamin diphosphate (R07600, EC 1.2.4.4). Catalysed by 2-oxoisovalerate dehydrogenase E1 component subunit alpha: pdhA; 2-oxoisovalerate dehydrogenase E1 component subunit beta: K1J60_03085, K1J60_21615, K1J60_21685.
(S)-3-Methyl-2-oxopentanoic acid + Thiamin diphosphate => 2-Methyl-1-hydroxybutyl-ThPP. (S)-3-Methyl-2-oxopentanoic acid + Thiamin diphosphate <=> 2-Methyl-1-hydroxybutyl-ThPP + CO2 (R07603, EC 1.2.4.4). Catalysed by 2-oxoisovalerate dehydrogenase E1 component subunit alpha: pdhA; 2-oxoisovalerate dehydrogenase E1 component subunit beta: K1J60_03085, K1J60_21615, K1J60_21685.
Enzyme N6-(lipoyl)lysine + 2-Methyl-1-hydroxybutyl-ThPP => [Dihydrolipoyllysine-residue (2-methylpropanoyl)transferase] S-(2-methylbutanoyl)dihydrolipoyllysine + Thiamin diphosphate. 2-Methyl-1-hydroxybutyl-ThPP + Enzyme N6-(lipoyl)lysine <=> [Dihydrolipoyllysine-residue (2-methylpropanoyl)transferase] S-(2-methylbutanoyl)dihydrolipoyllysine + Thiamin diphosphate (R07604, EC 1.2.4.4). Catalysed by 2-oxoisovalerate dehydrogenase E1 component subunit alpha: pdhA; 2-oxoisovalerate dehydrogenase E1 component subunit beta: K1J60_03085, K1J60_21615, K1J60_21685.
[Dihydrolipoyllysine-residue (2-methylpropanoyl)transferase] S-(2-methylbutanoyl)dihydrolipoyllysine => (S)-2-Methylbutanoyl-CoA + Enzyme N6-(dihydrolipoyl)lysine. (S)-2-Methylbutanoyl-CoA + Enzyme N6-(dihydrolipoyl)lysine <=> CoA + [Dihydrolipoyllysine-residue (2-methylpropanoyl)transferase] S-(2-methylbutanoyl)dihydrolipoyllysine (R03174, EC 2.3.1.168). Catalysed by 2-oxoisovalerate dehydrogenase E2 component (dihydrolipoyl transacylase): K1J60_03090, K1J60_21610, K1J60_21680.
(S)-2-Methylbutanoyl-CoA => 2-Methylbut-2-enoyl-CoA. (S)-2-Methylbutanoyl-CoA + Acceptor <=> 2-Methylbut-2-enoyl-CoA + Reduced acceptor (R03172, EC 1.3.8.5, 1.3.8.7). Catalysed by acyl-CoA dehydrogenase: K1J60_03720, K1J60_35805, K1J60_39055; short-chain 2-methylacyl-CoA dehydrogenase: K1J60_03490, K1J60_28035.
2-Methylbut-2-enoyl-CoA => (2S,3S)-3-Hydroxy-2-methylbutanoyl-CoA. (2S,3S)-3-Hydroxy-2-methylbutanoyl-CoA <=> 2-Methylbut-2-enoyl-CoA + H2O (R04204, EC 4.2.1.17). Catalysed by enoyl-CoA hydratase: K1J60_13585; 3-hydroxyacyl-CoA dehydrogenase / enoyl-CoA hydratase / 3-hydroxybutyryl-CoA epimerase: K1J60_05470.
(2S,3S)-3-Hydroxy-2-methylbutanoyl-CoA <=> 2-Methylacetoacetyl-CoA. (2S,3S)-3-Hydroxy-2-methylbutanoyl-CoA + NAD+ <=> 2-Methylacetoacetyl-CoA + NADH + H+ (R04203, EC 1.1.1.35). Catalysed by 3-hydroxyacyl-CoA dehydrogenase / enoyl-CoA hydratase / 3-hydroxybutyryl-CoA epimerase: K1J60_05470.
2-Methylacetoacetyl-CoA => Propanoyl-CoA + Acetyl-CoA. Propanoyl-CoA + Acetyl-CoA <=> CoA + 2-Methylacetoacetyl-CoA (R00927, EC 2.3.1.16). Catalysed by acetyl-CoA acyltransferase: K1J60_03710, K1J60_10820, K1J60_31800, K1J60_33590, K1J60_37865.
Acetyl-CoA <=> Acetoacetyl-CoA. 2 Acetyl-CoA <=> CoA + Acetoacetyl-CoA (R00238, EC 2.3.1.16, 2.3.1.9). Catalysed by acetyl-CoA C-acetyltransferase: K1J60_31800, K1J60_33590, K1J60_05475, K1J60_08905, K1J60_13900, K1J60_26295, K1J60_38900, K1J60_39335, K1J60_42685; acetyl-CoA acyltransferase: K1J60_03710, K1J60_10820, K1J60_31800, K1J60_33590, K1J60_37865.
[Dihydrolipoyllysine-residue (2-methylpropanoyl)transferase] S-(2-methylpropanoyl)dihydrolipoyllysine => 2-Methylpropanoyl-CoA + Enzyme N6-(dihydrolipoyl)lysine. 2-Methylpropanoyl-CoA + Enzyme N6-(dihydrolipoyl)lysine <=> CoA + [Dihydrolipoyllysine-residue (2-methylpropanoyl)transferase] S-(2-methylpropanoyl)dihydrolipoyllysine (R02662, EC 2.3.1.168). Catalysed by 2-oxoisovalerate dehydrogenase E2 component (dihydrolipoyl transacylase): K1J60_03090, K1J60_21610, K1J60_21680.
2-Methylpropanoyl-CoA => 2-Methylprop-2-enoyl-CoA. 2-Methylpropanoyl-CoA + Acceptor <=> 2-Methylprop-2-enoyl-CoA + Reduced acceptor (R02661, EC 1.3.8.5, 1.3.8.7). Catalysed by acyl-CoA dehydrogenase: K1J60_03720, K1J60_35805, K1J60_39055; short-chain 2-methylacyl-CoA dehydrogenase: K1J60_03490, K1J60_28035.
2-Methylprop-2-enoyl-CoA => (S)-3-Hydroxyisobutyryl-CoA. 2-Methylprop-2-enoyl-CoA + H2O <=> (S)-3-Hydroxyisobutyryl-CoA (R04224, EC 4.2.1.17). Catalysed by enoyl-CoA hydratase: K1J60_13585; 3-hydroxyacyl-CoA dehydrogenase / enoyl-CoA hydratase / 3-hydroxybutyryl-CoA epimerase: K1J60_05470.
(S)-3-Hydroxyisobutyrate <=> (S)-Methylmalonate semialdehyde. (S)-3-Hydroxyisobutyrate + NAD+ <=> (S)-Methylmalonate semialdehyde + NADH + H+ (R05066, EC 1.1.1.31). Catalysed by 3-hydroxyisobutyrate dehydrogenase: K1J60_22635.
(S)-Methylmalonate semialdehyde => Methylmalonate. (S)-Methylmalonate semialdehyde + NAD+ + H2O <=> Methylmalonate + NADH + H+ (R03869, EC 1.2.1.3). Catalysed by aldehyde dehydrogenase (NAD+): K1J60_03335, K1J60_04620, K1J60_08945, K1J60_08995, K1J60_09485, K1J60_16125, K1J60_18840, K1J60_20525, K1J60_31850, K1J60_35710, K1J60_42475.
Methylmalonate => (R)-Methylmalonyl-CoA. Methylmalonate + CoA + ATP <=> (R)-Methylmalonyl-CoA + AMP + Diphosphate (R03383, EC 6.2.1.-). Catalysed by malonyl-CoA/methylmalonyl-CoA synthetase: K1J60_31030.
3-Methylcrotonyl-CoA <=> 3-Hydroxyisovaleryl-CoA. 3-Hydroxyisovaleryl-CoA <=> 3-Methylcrotonyl-CoA + H2O (R04137, EC 4.2.1.17). Catalysed by enoyl-CoA hydratase: K1J60_13585; 3-hydroxyacyl-CoA dehydrogenase / enoyl-CoA hydratase / 3-hydroxybutyryl-CoA epimerase: K1J60_05470.
Acetoacetate => Acetoacetyl-CoA. ATP + Acetoacetate + CoA <=> AMP + Diphosphate + Acetoacetyl-CoA (R01357, EC 6.2.1.16). Catalysed by acetoacetyl-CoA synthetase: K1J60_37465.
L-Valine <=> 3-Methyl-2-oxobutanoic acid. L-Valine + 2-Oxoglutarate <=> 3-Methyl-2-oxobutanoic acid + L-Glutamate (R01214, EC 2.6.1.42). Catalysed by branched-chain amino acid aminotransferase: K1J60_13095, K1J60_36670.
L-Valine <=> 3-Methyl-2-oxobutanoic acid. L-Valine + H2O + NAD+ <=> 3-Methyl-2-oxobutanoic acid + Ammonia + NADH + H+ (R01434, EC 1.4.1.23). Catalysed by valine dehydrogenase (NAD+): K1J60_22980.
2-Methyl-3-oxopropanoate => Propanoyl-CoA. 2-Methyl-3-oxopropanoate + CoA + NAD+ <=> Propanoyl-CoA + CO2 + NADH + H+ (R00922, EC 1.2.1.27). Catalysed by malonate-semialdehyde dehydrogenase (acetylating) / methylmalonate-semialdehyde dehydrogenase: mmsA (K1J60_28530), K1J60_41260.
L-Isoleucine <=> (S)-3-Methyl-2-oxopentanoic acid. L-Isoleucine + 2-Oxoglutarate <=> (S)-3-Methyl-2-oxopentanoic acid + L-Glutamate (R02199, EC 2.6.1.42). Catalysed by branched-chain amino acid aminotransferase: K1J60_13095, K1J60_36670.
L-3-Aminoisobutanoate <=> (S)-Methylmalonate semialdehyde. L-3-Aminoisobutanoate + 2-Oxoglutarate <=> (S)-Methylmalonate semialdehyde + L-Glutamate (R04188, EC 2.6.1.22). Catalysed by 4-aminobutyrate aminotransferase / (S)-3-amino-2-methylpropionate transaminase / 5-aminovalerate transaminase: gabT (K1J60_12480).

Other genes on the map
K1J60_00355: CoA transferase subunit
K1J60_03485: CoA transferase subunit
K1J60_04485: CoA transferase subunit
K1J60_00360: CoA transferase subunit
K1J60_03480: CoA transferase subunit
K1J60_04480: CoA transferase subunit

Name of this pathway: Valine, leucine and isoleucine degradation - Streptomyces akebiae
KEGG pathway sakb00280
Class: Metabolism > Amino acid metabolism

Modules complete in this genome
Propanoyl-CoA metabolism, propanoyl-CoA => succinyl-CoA (M00741)
